Malonyl-CoA biosynthesis in Lonsdalea quercina

Class: Lipid metabolism. Proteins placed by automatic annotation (unreviewed entries).

Sub-pathway: malonyl-CoA from acetyl-CoA
Step 1 of 1: biotin carboxylase (EC 6.3.4.14). Genes: SAMN02982996_02374 (A0A1H4DRX5)
  N(6)-biotinyl-L-lysyl-[protein] + hydrogencarbonate + ATP = N(6)-carboxybiotinyl-L-lysyl-[protein] + ADP + phosphate + H(+) [RHEA:13501]
Step 1 of 1: acetyl-CoA carboxytransferase (EC 2.1.3.15). Genes: accA (SAMN02982996_00449, A0A1H3WEQ5), accD (SAMN02982996_01259, A0A1H3ZQ34)
  N(6)-carboxybiotinyl-L-lysyl-[protein] + acetyl-CoA = N(6)-biotinyl-L-lysyl-[protein] + malonyl-CoA [RHEA:54728]
